Organism: Pedobacter suwonensis. Proteins placed by automatic annotation (unreviewed entries).

Sub-pathway: IMP from hypoxanthine
Step 1 of 1: hypoxanthine phosphoribosyltransferase (EC 2.4.2.8). Genes: SAMN04488511_103350 (A0A1I0SV92)
  GMP + diphosphate = guanine + 5-phospho-alpha-D-ribose 1-diphosphate [RHEA:25424]
  IMP + diphosphate = hypoxanthine + 5-phospho-alpha-D-ribose 1-diphosphate [RHEA:17973]

Pathway: IMP biosynthesis via salvage pathway (purine metabolism) in Pedobacter suwonensis.
